L-homocysteine biosynthesis in Methylobacterium planeticum

Class: Amino-acid biosynthesis. Proteins placed by automatic annotation (unreviewed entries).

Sub-pathway: L-homocysteine from S-adenosyl-L-homocysteine
Step 1 of 1: adenosylhomocysteinase (EC 3.13.2.1). Genes: ahcY (F6X51_02030, A0A6N6MX66)
  S-adenosyl-L-homocysteine + H2O = L-homocysteine + adenosine [RHEA:21708]
